Pluripotent stem cell differentiation pathway
Bos taurus pathway, WikiPathways WP2848
This pathway was inferred from Homo sapiens pathway WP2848.gpml (WP2848_r138335) with a 94.0% conversion rate.
Classified as: astrocyte of the spinal cord; retinal pigment epithelial cell; growth factor signaling pathway; cardiac muscle cell; stem cell; epidermal cell; myoblast; oligodendrocyte; spinal cord motor neuron; neuronal stem cell; cochlear inner hair cell; GABAergic neuron; post-traumatic stress disorder; regulatory pathway; keratinocyte; spinal cord disease

This pathway provides an overview of the directed differentiation molecules used to induce early and derivative cell lineages from human pluripotent stem cells. This overview differentiates between the three primary germ cell layers (ectoderm-outer layer, endoderm-inner layer, mesoderm-middle layer), which are formed in the earliest state of embryonic development and give rise to different tissue types. The initial version of this pathway is a direct adaptation of the SnapShot "Directed Differentiation of Pluripotent Stem Cells" pathway authored by Luis A. Williams, Brandi N. Davis-Dusenbery, and Kevin C. Eggan, HHMI, Harvard University, Cell 149, May 25, 2012 Elsevier Inc. DOI:10.1016/j.cell.2012.05.015. This adaptation was generated by Meenakshi Venkatasubramanian and Krithika Ramasamy Subramanian at Cincinnati Children's Hospital in the laboratory of Nathan Salomonis.

Proteins on this pathway have targeted assays available via the CPTAC Assay Portal.

Steps of the pathway:
- NOG inhibits BMP4
- BMP4 inhibits FGF1
- LEFTY1 inhibits NODAL
- ALK inhibits INHBA
- DKK1 inhibits WNT1
- ES/IPS cells + Niacinamide is converted to Retinal pigment epithelium (promoted by INHBA)
- ES/IPS cells is converted to Ectoderm (inhibited by WNT1, (NODAL, INHBA))
- ES/IPS cells is converted to Keratinocytes (promoted by BMP4)
- ES/IPS cells is converted to Neural progenitors
- ES/IPS cells is converted to Neuroectoderm
- ES/IPS cells leads to Definitive endoderm (promoted by INHBA)
- ES/IPS cells binds Mesenchymo- angioblast
- ES/IPS cells binds Hemangioblast (this step binds Mesenchymal stem/ precursor cells)
- Ectoderm is converted to Octic hair cells (promoted by (IGF1, FGF2))
- Ectoderm is converted to Retinal pigment epithelium
- Ectoderm + (Taurine, Retinoic acid) is converted to Photoreceptors
- Ectoderm is converted to Neural progenitors (promoted by FGF1)
- Neural progenitors + Vitamin A is converted to Cortical neurons
- Neural progenitors is converted to Oligodendrocytes (promoted by (FGF2, SHH, PDGFA))
- Neural progenitors is converted to Astrocytes (inhibited by TGFB1)
- Neural progenitors is converted to Neural crest stem cells
- Neural progenitors is converted to DA neurons (promoted by (SHH, FGF8))
- Neural progenitors leads to Neural progenitors (promoted by (EGF, FGF2))
- Neural progenitors is converted to GABA neurons (promoted by SHH)
- Neural progenitors is converted to Spinal motor neurons (promoted by (Vitamin A, SHH))
- Keratinocytes is converted to Epidermis
- Neuroectoderm is converted to Cortical layers
- Neuroectoderm is converted to Optic cup; Nueral retina(NR) Retinal Pigment epithelium (RPE)
- Definitive endoderm binds Multipotent endodermal progenitor cells
- Definitive endoderm leads to Hepatic progenitors (inhibited by NODAL)
- Definitive endoderm binds Anterior endoderm (inhibited by TGFB1, BMP4)
- Definitive endoderm leads to Pancreatic progenitors (promoted by (RA, FGF10); inhibited by SHH)
- Definitive endoderm binds Hindgut endoderm
- Multipotent endodermal progenitor cells leads to Multipotent endodermal progenitor cells (promoted by (FGF2, BMP4, EGF, VEGFA))
- Multipotent endodermal progenitor cells leads to Hepatocytes
- Multipotent endodermal progenitor cells leads to خ² cells
- Multipotent endodermal progenitor cells leads to Intestinal Tissue
- Hepatic progenitors leads to Hepatocytes
- Anterior endoderm leads to Multipotent Lung Progenitors (promoted by (BMP4, WNT2B, WNT5A, WNT7B, WNT2, FGF2))
- Pancreatic progenitors leads to خ² cells (promoted by (Niacinamide, IGF1, HGF); inhibited by NOTCH1)
- Hindgut endoderm binds Intestinal Tissue (promoted by EGF; inhibited by BMP4)
- Mesenchymo- angioblast binds Mesenchymal stem/ precursor cells
- Mesenchymo- angioblast binds Endothelial cells (promoted by BMP4)
- Mesenchymal stem/ precursor cells binds Osteogenic cells
- Hemangioblast binds Hematopoietic; progenitors
- Hematopoietic; progenitors binds Monocyte/ macrophage progenitor (promoted by (VEGFA, TPO, EPO, IL6, IL3, IL11))
- Hematopoietic; progenitors binds Lymphoid progenitors
- Hematopoietic; progenitors binds Erythropoietic cells (promoted by (KITLG, TPO, IL3, EPO))
- Monocyte/ macrophage progenitor binds Osteoclasts (promoted by (CSF1R, TNFSF11))
- vesicle modifies Smooth muscle cells (this step binds Skeletal myoblasts)
- vesicle + Dexamethasone binds Adipogenic Cell
- A-83-01 inhibits TGFB1
- SB431542 inhibits NODAL
- (HGF, FGF4, EGF) leads to EGF
- Cardiovascular colony forming cells leads to Smooth muscle cells (promoted by VEGFA)
- Cardiovascular colony forming cells modifies Cardiomyocytes
- Cardiovascular colony forming cells binds Endothelial cells (promoted by (FGF2, VEGFA))
- Cyclopamine inhibits SHH
- WNT1 inhibits VEGFA
- DAPT inhibits NOTCH1
- IL6:IL6R complex is converted to FP6
- SB431542 inhibits TGFB1
- CNTF leads to CNTF
- (INS, TF) leads to (INS, TF)
- INS leads to INS
- vesicle binds vesicle

Also drawn, without a connecting line: (RA, FGF10); (FGF2, PDGFB); (FGF4, WNT3A); Ascorbic acid; BMP4; Beta-Glycerophosphoric acid; VEGFA; INHBA; Dexamethasone; KITLG; FGF2; TPO; FLT3LG; CSF1; IL6; IL3

Gene products (48): NT5E, FGF2, CXCR1, SHH, BMP4, TGFB1, NOG, KIT, EGF, VEGFA, FGF4, IGF1, HGF, NOTCH1, WNT3A, NODAL, FGF10, KITLG, TPO, FLT3LG, CSF1, IL6, IL3, EPO, INHBA, PDGFB, IL11, DKK1, WNT1, TGFB3, NTF4, FST, GDF5, INS, TF, CSF1R, TNFSF11, WNT2B, WNT5A, WNT7B, WNT2, IL6R, FGF8, ALK, LEFTY1, CNTF, PDGFA, FGF1

Small molecules: Ascorbic acid (HMDB0000044), A-83-01 (PubChem-compound 16218924), Selenium (HMDB0001349), RA (HMDB0001852), Niacinamide (HMDB0001406), SB431542 (PubChem-compound 4521392), Cyclopamine (PubChem-compound 442972), DAPT (PubChem-compound 5311272), Beta-Glycerophosphoric acid (HMDB0002520), Dexamethasone (HMDB0015364), Taurine (HMDB0000251), Vitamin A (Wikidata Q424976), Naltrexone (HMDB0014842), Retinoic acid (HMDB0001852)

Diagram labels: Ectodermal; Utricle stroma culture; culture on artificial matrix; Sort P75+, HNK1; Adherent culture; Label; PA6/MS-5 coculture; KSR or adherant culture; 3D matrigel culture; SFEBq culture; Endodermal; Mesodermal; Sort; Serum; OP-9 coculture; Semisolid culture; Primitive streak Mesoderm; Chondrogenic cells; OP-9 or MS-5 coculture
Literature for components:
- WNT2B: PMID 21771809
- IGF1: PMID 23045704
References:
- Tohda C et al. (2011) Current and future therapeutic strategies for functional repair of spinal cord injury. Pharmacol Ther. PMID 21640756
- Saiwai H et al. (2010) The LTB4-BLT1 axis mediates neutrophil infiltration and secondary injury in experimental spinal cord injury. Am J Pathol. PMID 20304963
- Menet V et al. . PMID 12861073
- Sharma HS . PMID 21161717
- . PMID 19061375
- Puschmann TB et al. . PMID 20202079
- Hashimoto M et al. (2005) Stimulation of production of glial cell line-derived neurotrophic factor and nitric oxide by lipopolysaccharide with different dose-responsiveness in cultured rat macrophages. Biomed Res. PMID 16295699
- Adjan VV et al. (2007) Caspase-3 activity is reduced after spinal cord injury in mice lacking dynorphin: differential effects on glia and neurons. Neuroscience. PMID 17698296
- Im YB et al. . PMID 23152062
- . PMID 16498630
- DAGCI T et al. (2009) Alterations in the expression of the apurinic/apyrimidinic endonuclease-1/redox factor-1 (APE/ref-1) and DNA damage in the caudal region of acute and chronic spinal cord injured rats treated by embryonic neural stem cells. Physiol Res. PMID 18637713
- . PMID 21161717
- Fernأ،ndez-Martos CM et al. (2012) Acute leptin treatment enhances functional recovery after spinal cord injury. PLoS One. PMID 22536415
- Lee SM et al. (2011) Prevention of both neutrophil and monocyte recruitment promotes recovery after spinal cord injury. J Neurotrauma. PMID 21657851
- Resnick DK et al. (1998) Role of cyclooxygenase 2 in acute spinal cord injury. J Neurotrauma. PMID 9872457
- Myers SA et al. (2011) CD47 knockout mice exhibit improved recovery from spinal cord injury. Neurobiol Dis. PMID 21168495
- Kitayama M et al. (2011) Activated microglia inhibit axonal growth through RGMa. PLoS One. PMID 21957482
- Liu NK et al. (2007) Annexin A1 reduces inflammatory reaction and tissue damage through inhibition of phospholipase A2 activation in adult rats following spinal cord injury. J Neuropathol Exp Neurol. PMID 17917587
- Wu J et al. (2011) Cell cycle activation and spinal cord injury. Neurotherapeutics. PMID 21373950
- Saganovأ، K et al. . PMID 22771695
- Genovese T et al. (2008) TNF-alpha blockage in a mouse model of SCI: evidence for improved outcome. Shock. PMID 17621255
- McKillop WM et al. . PMID 23027386
- Tonai T et al. (2001) A neutrophil elastase inhibitor (ONO-5046) reduces neurologic damage after spinal cord injury in rats. J Neurochem. PMID 11553680
- Wang YF et al. (2011) 2-Methoxyestradiol inhibits the up-regulation of AQP4 and AQP1 expression after spinal cord injury. Brain Res. PMID 21092735
- Poulain M et al. (2011) Interplay between Wnt2 and Wnt2bb controls multiple steps of early foregut-derived organ development. Development. PMID 21771809
- Chalimoniuk M et al. (2006) Macrophage migration inhibitory factor induces cell death and decreases neuronal nitric oxide expression in spinal cord neurons. Neuroscience. PMID 16504406
- Yu CG et al. . PMID 20067580
- Erschbamer M et al. (2007) Inhibiting epidermal growth factor receptor improves structural, locomotor, sensory, and bladder recovery from experimental spinal cord injury. J Neurosci. PMID 17567803
- Chou ST et al. (2012) Trisomy 21-associated defects in human primitive hematopoiesis revealed through induced pluripotent stem cells. Proc Natl Acad Sci U S A. PMID 23045704
- Lavezzi AM et al. (2009) Sudden Infant Death Syndrome and Sudden Intrauterine Unexplained Death: Correlation Between Hypoplasia of Raphأƒآ¢أ‚آˆأ‚آڑأƒآکأ‚آ¬أƒآ¯أ‚آ؟أ‚آ½أƒآژأ‚آ©أƒآ¢أ‚آˆأ‚آڑأƒآکأ‚آ¬أƒآ¯أ‚آ؟أ‚آ½أƒآژأ‚آ©أƒآژأ‚آ© Nuclei and Serotonin Transporter Gene Promoter Polymorphism. Pediatr Res. PMID 19342987
- Dekaban GA et al. (2009) Pathogenic antibodies are active participants in spinal cord injury. J Clin Invest. PMID 19770517
- Terayama R et al. (2007) Neuropsin promotes oligodendrocyte death, demyelination and axonal degeneration after spinal cord injury. Neuroscience. PMID 17629414
- Tian DS et al. . PMID 17482149
- David S et al. (2011) Repertoire of microglial and macrophage responses after spinal cord injury. Nat Rev Neurosci. PMID 21673720
- Lee JK et al. . PMID 20547125
- . PMID 19770513
- Schwab JM et al. (2001) AIF-1 expression defines a proliferating and alert microglial/macrophage phenotype following spinal cord injury in rats. J Neuroimmunol. PMID 11585624
- Saganovأ، K et al. . PMID 19350383
- Jain A et al. (2011) Sustained delivery of activated Rho GTPases and BDNF promotes axon growth in CSPG-rich regions following spinal cord injury. PLoS One. PMID 21283639
- Eng LF et al. (2000) Glial fibrillary acidic protein: GFAP-thirty-one years (1969-2000). Neurochem Res. PMID 11059815
- Shim SO et al. (2012) PlexinA2 limits recovery from corticospinal axotomy by mediating oligodendrocyte-derived Sema6A growth inhibition. Mol Cell Neurosci. PMID 22564823
- Di Giovanni S et al. . PMID 12666113
- Farooque M et al. (1999) Improved recovery after spinal cord trauma in ICAM-1 and P-selectin knockout mice. Neuroreport. PMID 10094148
- Pajoohesh-Ganji A et al. (2012) Characterization of inflammatory gene expression and galectin-3 function after spinal cord injury in mice. Brain Res. PMID 22884909
- Chu GK et al. (2007) The p75 neurotrophin receptor is essential for neuronal cell survival and improvement of functional recovery after spinal cord injury. Neuroscience. PMID 17706365
- Pineau I et al. (2010) Astrocytes initiate inflammation in the injured mouse spinal cord by promoting the entry of neutrophils and inflammatory monocytes in an IL-1 receptor/MyD88-dependent fashion. Brain Behav Immun. PMID 19932745
- Floriddia EM et al. . PMID 23035104
- Huang C et al. (2012) Critical role of connexin 43 in secondary expansion of traumatic spinal cord injury. J Neurosci. PMID 22399755
- Woods AS et al. (2006) Decoy peptides that bind dynorphin noncovalently prevent NMDA receptor-mediated neurotoxicity. J Proteome Res. PMID 16602711
- Lأ³pez-Vales R et al. (2011) Phospholipase A2 superfamily members play divergent roles after spinal cord injury. FASEB J. PMID 21868473
- Zhang S et al. (2013) FOXO3a/p27kip1 expression and essential role after acute spinal cord injury in adult rat. J Cell Biochem. PMID 22930444
- Fabes J et al. . PMID 16623828
- Cafferty WB et al. . PMID 20484625
- Saadoun S et al. . PMID 18267965